Glycosylphosphatidylinositol-anchor biosynthesis in Colobus angolensis palliatus

Class: Glycolipid biosynthesis. Proteins placed by automatic annotation (unreviewed entries).

Member: N-acetylglucosaminylphosphatidylinositol deacetylase (EC 3.5.1.89). Genes: ENSCANG00000033409.1 (A0A2K5ITF0)
  a 6-(N-acetyl-alpha-D-glucosaminyl)-1-(1,2-diacyl-sn-glycero-3-phospho)-1D-myo-inositol + H2O = a 6-(alpha-D-glucosaminyl)-1-(1,2-diacyl-sn-glycero-3-phospho)-1D-myo-inositol + acetate [RHEA:11660]
Member: phosphatidylinositol N-acetylglucosaminyltransferase (EC 2.4.1.198). Genes: ENSCANG00000012496.1 (A0A2K5HGQ3)
  a 1,2-diacyl-sn-glycero-3-phospho-(1D-myo-inositol) + UDP-N-acetyl-alpha-D-glucosamine = a 6-(N-acetyl-alpha-D-glucosaminyl)-1-(1,2-diacyl-sn-glycero-3-phospho)-1D-myo-inositol + UDP + H(+) [RHEA:14789]
Other members. Genes: ENSCANG00000000213.1 (A0A2K5H6U6), ENSCANG00000013885.1 (A0A2K5HHX6), ENSCANG00000029715.1 (A0A2K5I7N7), ENSCANG00000030428.1 (A0A2K5IBQ5), ENSCANG00000033119.1 (A0A2K5IRT1), ENSCANG00000033409.1 (A0A2K5ITF5), ENSCANG00000034057.1 (A0A2K5IX47), ENSCANG00000035008.1 (A0A2K5J9X8), ENSCANG00000037192.1 (A0A2K5JFH8), ENSCANG00000037991.1 (A0A2K5JJB5), ENSCANG00000038974.1 (A0A2K5JP51), ENSCANG00000039829.1 (A0A2K5JTX7), ENSCANG00000040085.1 (A0A2K5JVF0), ENSCANG00000041016.1 (A0A2K5K0Q9), ENSCANG00000041782.1 (A0A2K5K4X8), ENSCANG00000042064.1 (A0A2K5K6S7)
